# Medtr8g090205 targets

Organism: Medicago truncatula
Source: PlantRegMap
Method: promoter scan with the factor's binding motif, no further support

Genes with the motif in their promoter (599):
Medtr1g082670, Medtr4g099160, Medtr1g047160, Medtr6g470940, Medtr4g040420, Medtr6g078780, Medtr8g007035, Medtr7g117950, Medtr4g071850, Medtr0878s0020, Medtr0021s0270, Medtr3g083300, Medtr1205s0010, Medtr4g112680, Medtr7g056153, Medtr8g008750, Medtr6g007010, Medtr1g044550, Medtr7g084200, Medtr2g006870, Medtr0776s0010, Medtr4g028540, Medtr5g066000, Medtr8g007500, Medtr7g066140,
Medtr1324s0010, Medtr3g015377, Medtr2g082195, Medtr4g069560, Medtr0063s0090, Medtr4g029610, Medtr7g093000, Medtr7g023880, Medtr1751s0010, Medtr1101s0010, Medtr6g017180, Medtr0271s0060, Medtr7g073190, Medtr5g099030, Medtr3g103090, Medtr8g015060, Medtr8g014600, Medtr6g091700, Medtr5g053570, Medtr5g091830, Medtr7g076210, Medtr6g004420, Medtr1g112080, Medtr1279s0010, Medtr6g023845,
Medtr5g026670, Medtr5g020465, Medtr7g094750, Medtr7g081815, Medtr3g107713, Medtr1g038650, Medtr5g075080, Medtr8g015860, Medtr1g116210, Medtr4g093835, Medtr5g015855, Medtr3g113090, Medtr7g050780, Medtr5g044360, Medtr1g055055, Medtr7g108200, Medtr1304s0010, Medtr8g054420, Medtr8g064130, Medtr2g103670, Medtr8g008930, Medtr1g098280, Medtr1399s0020, Medtr8g105700, Medtr6g005410,
Medtr7g105530, Medtr2114s0010, Medtr8g073710, Medtr6g038530, Medtr2g033000, Medtr2g018650, Medtr2g028240, Medtr7g080380, Medtr1g089110, Medtr4g129920, Medtr4g074995, Medtr1g009200, Medtr5g055130, Medtr3g067990, Medtr1g062370, Medtr4g011050, Medtr7g016780, Medtr1g101710, Medtr0052s0020, Medtr3g018660, Medtr3g100600, Medtr7g047550, Medtr4g089040, Medtr2g098315, Medtr0055s0040,
Medtr0663s0040, Medtr4g119960, Medtr1g094185, Medtr2g095090, Medtr3g092390, Medtr4g060790, Medtr1g107315, Medtr4g117990, Medtr1g106025, Medtr3g062400, Medtr7g068700, Medtr6g071935, Medtr1906s0010, Medtr4g103340, Medtr4g055680, Medtr3g106680, Medtr1g055030, Medtr2g070590, Medtr1564s0010, Medtr3g084100, Medtr2g027090, Medtr1761s0010, Medtr8g080100, Medtr0994s0010, Medtr7g035370,
Medtr4g102060, Medtr3g053400, Medtr1g064540, Medtr7g072210, Medtr7g115290, Medtr5g013650, Medtr0353s0030, Medtr5g009920, Medtr1g061250, Medtr1523s0010, Medtr6g023865, Medtr4g019990, Medtr5g092630, Medtr2g035070, Medtr1728s0010, Medtr1g073720, Medtr1553s0010, Medtr1g070190, Medtr3g008850, Medtr1928s0010, Medtr2g034775, Medtr0616s0010, Medtr7g029110, Medtr0268s0080, Medtr4g100630,
Medtr1988s0010, Medtr1g067210, Medtr5g013660, Medtr1307s0010, Medtr3g064220, Medtr4g093790, Medtr3g055710, Medtr1g021110, Medtr2g090615, Medtr3g104480, Medtr1856s0010, Medtr4g065790, Medtr7g078470, Medtr2129s0010, Medtr7g116795, Medtr1535s0010, Medtr6g471200, Medtr6g059715, Medtr1g009570, Medtr7g114940, Medtr5g058300, Medtr2g011160, Medtr6g039100, Medtr6g084680, Medtr4g070000,
Medtr8g089340, Medtr7g101860, Medtr2g082175, Medtr5g024750, Medtr7g075463, Medtr1g063270, Medtr8g027930, Medtr8g040740, Medtr3g107740, Medtr7g111240, Medtr6g016210, Medtr1g088375, Medtr3g117530, Medtr3g108490, Medtr7g111770, Medtr7g099960, Medtr7g111220, Medtr8g099600, Medtr1g070425, Medtr8g015580, Medtr5g057660, Medtr4g092020, Medtr1g106885, Medtr7g116180, Medtr7g105010,
Medtr8g033150, Medtr6g024205, Medtr0015s0020, Medtr8g442370, Medtr0969s0030, Medtr5g084950, Medtr6g033510, Medtr1970s0010, Medtr7g060990, Medtr7g059395, Medtr6g091730, Medtr0806s0010, Medtr7g092570, Medtr0663s0030, Medtr6g059800, Medtr7g029025, Medtr0004s0260, Medtr2g084210, Medtr2g060630, Medtr6g034915, Medtr7g022420, Medtr4g117890, Medtr3g015620, Medtr4g076960, Medtr1g102240,
Medtr0921s0010, Medtr8g027700, Medtr4g101925, Medtr0943s0010, Medtr4g105110, Medtr1g101130, Medtr1592s0010, Medtr0236s0010, Medtr2102s0010, Medtr2g096230, Medtr4g054965, Medtr8g075350, Medtr2g019060, Medtr8g037965, Medtr3g103990, Medtr2g025790, Medtr3g072690, Medtr0055s0140, Medtr2g055490, Medtr2g022120, Medtr1g052700, Medtr6g051405, Medtr5g015020, Medtr7g097130, Medtr1328s0010,
Medtr8g089540, Medtr5g020540, Medtr1693s0010, Medtr2g022560, Medtr8g074070, Medtr1198s0010, Medtr2g009620, Medtr3g088495, Medtr7g018320, Medtr2g014790, Medtr1g026750, Medtr6g069180, Medtr1218s0010, Medtr1g086270, Medtr4g019410, Medtr8g091565, Medtr4g123583, Medtr7g092470, Medtr8g063810, Medtr5g008220, Medtr1g026740, Medtr3g112470, Medtr4g125010, Medtr0427s0010, Medtr3g105230,
Medtr4g127180, Medtr8g024090, Medtr5g031420, Medtr1g083190, Medtr4g115610, Medtr4g114850, Medtr6g453040, Medtr1569s0010, Medtr3g005495, Medtr7g010900, Medtr3g110560, Medtr5g029820, Medtr5g042010, Medtr6g488210, Medtr7g090850, Medtr3g448640, Medtr7g072620, Medtr6g074110, Medtr5g029190, Medtr5g007570, Medtr8g052495, Medtr5g054690, Medtr4g112820, Medtr0805s0010, Medtr4g082210,
Medtr5g087250, Medtr5g020990, Medtr1g018300, Medtr5g066990, Medtr6g048040, Medtr4g117000, Medtr0052s0090, Medtr8g479380, Medtr7g017300, Medtr6g087670, Medtr4g114960, Medtr4g056410, Medtr7g451400, Medtr5g066280, Medtr7g068270, Medtr2g437420, Medtr3g082380, Medtr0055s0050, Medtr1g080427, Medtr7g084950, Medtr2g090175, Medtr1329s0010, Medtr8g092690, Medtr5g093560, Medtr3g112060,
Medtr7g110630, Medtr1g038270, Medtr0723s0010, Medtr7g114320, Medtr6g044690, Medtr2g097200, Medtr3g107390, Medtr7g090770, Medtr2g066010, Medtr1g042910, Medtr5g055390, Medtr0681s0020, Medtr5g075980, Medtr4g083330, Medtr1116s0020, Medtr8g038785, Medtr6g074600, Medtr8g091320, Medtr5g025090, Medtr1516s0010, Medtr5g029770, Medtr6g055665, Medtr0787s0010, Medtr1g116205, Medtr4g119680,
Medtr4g124420, Medtr8g077340, Medtr1313s0010, Medtr6g039210, Medtr8g085940, Medtr4g087240, Medtr6g036830, Medtr7g090840, Medtr1346s0010, Medtr3g074670, Medtr1g052925, Medtr4g104890, Medtr5g022330, Medtr4g094548, Medtr2051s0010, Medtr0291s0060, Medtr7g451750, Medtr2g082490, Medtr5g077245, Medtr8g043510, Medtr2g426020, Medtr5g017040, Medtr2g060640, Medtr6g024240, Medtr3g106585,
Medtr8g028640, Medtr7g026780, Medtr3g114570, Medtr7g112160, Medtr5g021170, Medtr3g460980, Medtr7g026630, Medtr3g078020, Medtr1g115535, Medtr0052s0140, Medtr3g082890, Medtr6g092533, Medtr7g105710, Medtr4g112810, Medtr2g083690, Medtr3g005050, Medtr4g040330, Medtr5g066230, Medtr4g026120, Medtr6g044300, Medtr1529s0010, Medtr2g022400, Medtr4g095450, Medtr3g449540, Medtr2g039160,
Medtr6g055760, Medtr8g028475, Medtr2g007710, Medtr6g033005, Medtr7g077215, Medtr0875s0010, Medtr1g035240, Medtr1851s0010, Medtr0803s0020, Medtr0052s0120, Medtr8g017850, Medtr6g471100, Medtr4g056430, Medtr4g055833, Medtr1g070100, Medtr4g063620, Medtr3g450540, Medtr3g069620, Medtr3g101410, Medtr8g012410, Medtr2g014500, Medtr1253s0010, Medtr0024s0090, Medtr3g096140, Medtr3g061910,
Medtr1g099825, Medtr8g077860, Medtr6g069580, Medtr4g008660, Medtr2g099400, Medtr0968s0020, Medtr5g025030, Medtr0021s0130, Medtr7g025600, Medtr8g076060, Medtr4g059830, Medtr2g037505, Medtr1g044040, Medtr8g017620, Medtr1196s0010, Medtr0356s0040, Medtr2g079560, Medtr4g101930, Medtr1g114020, Medtr6g091650, Medtr0052s0030, Medtr1g090770, Medtr5g043970, Medtr1g090130, Medtr8g469010,
Medtr3g007790, Medtr0976s0010, Medtr4g027400, Medtr6g072310, Medtr1g085480, Medtr8g466170, Medtr8g083140, Medtr2095s0010, Medtr0311s0010, Medtr4g015890, Medtr8g107343, Medtr8g090320, Medtr0616s0020, Medtr0052s0150, Medtr1210s0010, Medtr5g093550, Medtr0551s0020, Medtr2g022750, Medtr3g094230, Medtr4g016960, Medtr3g092270, Medtr6g015030, Medtr0960s0020, Medtr4g119510, Medtr0055s0060,
Medtr2g066740, Medtr1534s0010, Medtr8g075510, Medtr4g013250, Medtr1g052175, Medtr2g010180, Medtr2025s0010, Medtr2g039140, Medtr7g084840, Medtr5g037210, Medtr5g022650, Medtr4g091970, Medtr0052s0160, Medtr7g098390, Medtr5g067170, Medtr1g012610, Medtr5g081730, Medtr1g079250, Medtr3g008790, Medtr7g009090, Medtr8g085950, Medtr7g008040, Medtr1040s0010, Medtr5g004570, Medtr4g061843,
Medtr4g094240, Medtr1g041245, Medtr2g031400, Medtr7g017290, Medtr2g076240, Medtr7g080480, Medtr6g078930, Medtr1009s0010, Medtr4g107870, Medtr1811s0010, Medtr5g040200, Medtr8g069283, Medtr2g435530, Medtr3g098780, Medtr4g068310, Medtr1727s0010, Medtr5g006830, Medtr5g016520, Medtr3g060390, Medtr5g005030, Medtr8g042100, Medtr1g007390, Medtr2149s0010, Medtr5g094450, Medtr1065s0010,
Medtr1g056560, Medtr0095s0110, Medtr8g017060, Medtr7g112600, Medtr1168s0010, Medtr2110s0010, Medtr2g093200, Medtr8g037000, Medtr3g106420, Medtr1g075060, Medtr6g091660, Medtr3g067705, Medtr3g007260, Medtr1082s0020, Medtr0018s0290, Medtr4g134430, Medtr3g071010, Medtr1586s0010, Medtr2g014510, Medtr7g015740, Medtr1759s0010, Medtr2g044210, Medtr6g024075, Medtr8g096500, Medtr3g114360,
Medtr1621s0020, Medtr5g012990, Medtr0644s0020, Medtr8g446810, Medtr3g117970, Medtr1676s0010, Medtr7g106540, Medtr4g046033, Medtr6g015630, Medtr8g063500, Medtr1639s0010, Medtr7g105700, Medtr8g073170, Medtr2g481160, Medtr1g109710, Medtr4g090535, Medtr4g057665, Medtr1277s0010, Medtr2g063720, Medtr2g054940, Medtr5g084823, Medtr4g119220, Medtr1g056910, Medtr8g088440, Medtr2g046920,
Medtr4g107390, Medtr4g122920, Medtr7g095740, Medtr5g021680, Medtr5g021760, Medtr2g034740, Medtr8g102910, Medtr2g046150, Medtr2g013110, Medtr1207s0010, Medtr1183s0010, Medtr3g067785, Medtr0100s0070, Medtr0714s0010, Medtr7g107000, Medtr8g104810, Medtr6g072590, Medtr2g436440, Medtr0007s0250, Medtr2g006730, Medtr7g019180, Medtr3g093185, Medtr1g063800, Medtr5g013820
